Protein export - Usitatibacter rugosus
KEGG pathway uru03060
Organism: Usitatibacter rugosus (Prokaryotes > Bacteria > Betaproteobacteria > Usitatibacter)
Derived from the reference map by orthology, which does not show that the pathway is active here.
Class: Genetic Information Processing > Folding, sorting and degradation

[Genes]
* secY (DSM104443_03626): Protein translocase subunit SecY [K03076]
* secE (DSM104443_03659): Protein translocase subunit SecE [K03073]
* secG (DSM104443_03407): Protein-export membrane protein SecG [K03075]
* secD (DSM104443_03249): Protein translocase subunit SecD [K03072]
* secF (DSM104443_03248): Protein translocase subunit SecF [K03074]
* yajC (DSM104443_03250): Sec translocon accessory complex subunit YajC [K03210]
* yidC (DSM104443_04310): Membrane protein insertase YidC [K03217]
* secA (DSM104443_00695): Protein translocase subunit SecA [K03070; EC 7.4.2.8]
* secB (DSM104443_00717): Protein-export protein SecB [K03071]
* ffh (DSM104443_03912): Signal recognition particle protein [K03106; EC 3.6.5.4]
* ftsY (DSM104443_00366): Signal recognition particle receptor FtsY [K03110]
* tatA (DSM104443_03675): Sec-independent protein translocase protein TatA [K03116]
* tatB (DSM104443_03674): Sec-independent protein translocase protein TatB [K03117]
* tatC (DSM104443_03673): Sec-independent protein translocase protein TatC [K03118]
* sipT (DSM104443_01658): Signal peptidase I T [K03100; EC 3.4.21.89]
* DSM104443_02381: hypothetical protein [K03100; EC 3.4.21.89]
* lspA (DSM104443_03719): Lipoprotein signal peptidase [K03101; EC 3.4.23.36]
